7,8-dihydroneopterin triphosphate biosynthesis in Alkalibaculum bacchi

Class: Cofactor biosynthesis. Proteins placed by automatic annotation (unreviewed entries).

Sub-pathway: 7,8-dihydroneopterin triphosphate from GTP
Step 1 of 1: GTP cyclohydrolase I (EC 3.5.4.16). Genes: folE (DES36_10441, A0A366IDL7)
  GTP + H2O = 7,8-dihydroneopterin 3'-triphosphate + formate + H(+) [RHEA:17473]
